A KEGG organism pathway
Organism: Melissococcus plutonius ATCC 35311 (Prokaryotes > Bacteria > Bacilli > Melissococcus)
The steps and any description are KEGG's general ones. This genome's genes are matched to them by orthology.

Reactions:
  Ascorbate => L-Ascorbate 6-phosphate. Protein N(pi)-phospho-L-histidine + Ascorbate <=> Protein histidine + L-Ascorbate 6-phosphate (R07671, EC 2.7.1.194). Catalysed by ascorbate PTS system EIIA or EIIAB component: MPTP_0331; ascorbate PTS system EIIB component: MPTP_0332; ascorbate PTS system EIIC component: MPTP_0333.
  L-Ribulose 5-phosphate <=> D-Xylulose 5-phosphate (R05850, EC 5.1.3.4). Catalysed by L-ribulose-5-phosphate 4-epimerase: MPTP_1196.

This pathway is Ascorbate and aldarate metabolism - Melissococcus plutonius ATCC 35311.
KEGG pathway mps00053
Class: Metabolism > Carbohydrate metabolism
